Glyoxylate and dicarboxylate metabolism - Paenibacillus salivarius
KEGG pathway pady00630
Organism: Paenibacillus salivarius (Prokaryotes > Bacteria > Bacilli > Paenibacillus)
Projected from a reference pathway through KEGG orthologs, so not all of it need apply to this organism.
Only part of this genome's gene assignments is listed here.
Class: Metabolism > Carbohydrate metabolism

[Reactions]
  Hydrogen peroxide => Oxygen. 2 Hydrogen peroxide <=> Oxygen + 2 H2O (R00009, EC 1.11.1.6). Catalysed by catalase: katA (ACSFXJ_18985).
  L-Glutamate => L-Glutamine. ATP + L-Glutamate + Ammonia <=> ADP + Orthophosphate + L-Glutamine (R00253, EC 6.3.1.2). Catalysed by glutamine synthetase: glnA (ACSFXJ_11985).
  Acetate => Acetyl-CoA. ATP + Acetate + CoA <=> AMP + Diphosphate + Acetyl-CoA (R00235, EC 6.2.1.1). Catalysed by acetyl-CoA synthetase: acsA (ACSFXJ_10060).
  N-Formylderivatives => Formate. 10-Formyltetrahydrofolate + H2O <=> Formate + Tetrahydrofolate (R00944, EC 3.5.1.10). Catalysed by formyltetrahydrofolate deformylase: purU (ACSFXJ_19275).
